Organism: Rhinopithecus roxellana. Proteins placed by automatic annotation (unreviewed entries).

Member: galactosylceramidase (EC 3.2.1.46); glucosylceramidase (EC 3.2.1.45). Genes: ENSRROG00000032915.1 (A0A2K6PM67)
  a beta-D-galactosyl-(1<->1')-N-acylsphing-4-enine + H2O = D-galactose + an N-acylsphing-4-enine [RHEA:14297]
  a beta-D-glucosyl-(1<->1')-N-acylsphing-4-enine + cholesterol = cholesteryl 3-beta-D-glucoside + an N-acylsphing-4-enine [RHEA:58264]
  a beta-D-glucosyl-(1<->1')-N-acylsphing-4-enine + H2O = an N-acylsphing-4-enine + D-glucose [RHEA:13269]
  1-(beta-D-galactosyl)-N-dodecanoylsphing-4-enine + cholesterol = cholesteryl 3-beta-D-galactoside + N-dodecanoylsphing-4-enine [RHEA:70255]
  beta-D-glucosyl-N-(9Z-octadecenoyl)-sphing-4E-enine + cholesterol = N-(9Z-octadecenoyl)-sphing-4-enine + cholesteryl 3-beta-D-glucoside [RHEA:58324]
  cholesteryl 3-beta-D-glucoside + H2O = cholesterol + D-glucose [RHEA:11956]
  a beta-D-galactosyl-(1<->1')-N-acylsphing-4-enine + cholesterol = cholesteryl 3-beta-D-galactoside + an N-acylsphing-4-enine [RHEA:70235]
  beta-D-glucosyl-N-octanoylsphing-4E-enine + cholesterol = N-octanoylsphing-4-enine + cholesteryl 3-beta-D-glucoside [RHEA:70303]
  beta-D-glucosyl-(1<->1')-N-(15Z-tetracosenoyl)-sphing-4-enine + cholesterol = N-(15Z-tetracosenoyl)-sphing-4-enine + cholesteryl 3-beta-D-glucoside [RHEA:70315]
  a beta-D-xylosyl-(1<->1')-N-acylsphing-4-enine + cholesterol = cholesteryl 3-beta-D-xyloside + an N-acylsphing-4-enine [RHEA:70239]
  beta-D-glucosyl-N-dodecanoylsphing-4-enine + cholesterol = N-dodecanoylsphing-4-enine + cholesteryl 3-beta-D-glucoside [RHEA:70307]
  beta-D-glucosyl-(1<->1)-N-octadecanoylsphing-4-enine + cholesterol = cholesteryl 3-beta-D-glucoside + N-octadecanoylsphing-4-enine [RHEA:70311]
  beta-D-xylosyl-(1<->1')-N-(9Z-octadecenoyl)-sphing-4-enine + cholesterol = cholesteryl 3-beta-D-xyloside + N-(9Z-octadecenoyl)-sphing-4-enine [RHEA:70251]
Member: ferredoxin--NAD(P)(+) reductase (naphthalene dioxygenase ferredoxin-specific) (EC 1.18.1.7); ferredoxin--NADP(+) reductase (EC 1.18.1.2); adrenodoxin-NADP(+) reductase (EC 1.18.1.6). Genes: FDXR (A0A2K6R7Q4)
  2 reduced [2Fe-2S]-[ferredoxin] + NADP(+) + H(+) = 2 oxidized [2Fe-2S]-[ferredoxin] + NADPH [RHEA:20125]
  2 reduced [adrenodoxin] + NADP(+) + H(+) = 2 oxidized [adrenodoxin] + NADPH [RHEA:42312]
Member: cholesterol monooxygenase (side-chain-cleaving) (EC 1.14.15.6). Genes: CYP11A1 (A0A2K6QAW7)
  2 reduced [adrenodoxin] + cholesterol + O2 + 2 H(+) = (22R)-hydroxycholesterol + 2 oxidized [adrenodoxin] + H2O [RHEA:34335]
  (20R,22R)-20,22-dihydroxycholesterol + 2 reduced [adrenodoxin] + O2 + 2 H(+) = 4-methylpentanal + pregnenolone + 2 oxidized [adrenodoxin] + 2 H2O [RHEA:34343]
  6 reduced [adrenodoxin] + cholesterol + 3 O2 + 6 H(+) = 4-methylpentanal + pregnenolone + 6 oxidized [adrenodoxin] + 4 H2O [RHEA:35739]
  (22R)-hydroxycholesterol + 2 reduced [adrenodoxin] + O2 + 2 H(+) = (20R,22R)-20,22-dihydroxycholesterol + 2 oxidized [adrenodoxin] + H2O [RHEA:34339]
Member: cholesterol monooxygenase (side-chain-cleaving) (EC 1.14.15.6). Genes: CYP11A1 (A0A2K6QAX2)
  (20R,22R)-20,22-dihydroxycholesterol + 2 reduced [adrenodoxin] + O2 + 2 H(+) = 4-methylpentanal + pregnenolone + 2 oxidized [adrenodoxin] + 2 H2O [RHEA:34343]
  2 reduced [adrenodoxin] + cholesterol + O2 + 2 H(+) = (22R)-hydroxycholesterol + 2 oxidized [adrenodoxin] + H2O [RHEA:34335]
  6 reduced [adrenodoxin] + cholesterol + 3 O2 + 6 H(+) = 4-methylpentanal + pregnenolone + 6 oxidized [adrenodoxin] + 4 H2O [RHEA:35739]
  (22R)-hydroxycholesterol + 2 reduced [adrenodoxin] + O2 + 2 H(+) = (20R,22R)-20,22-dihydroxycholesterol + 2 oxidized [adrenodoxin] + H2O [RHEA:34339]
Member: cholesterol monooxygenase (side-chain-cleaving) (EC 1.14.15.6). Genes: CYP11A1 (A0A2K6QAW5)
  (20R,22R)-20,22-dihydroxycholesterol + 2 reduced [adrenodoxin] + O2 + 2 H(+) = 4-methylpentanal + pregnenolone + 2 oxidized [adrenodoxin] + 2 H2O [RHEA:34343]
  (22R)-hydroxycholesterol + 2 reduced [adrenodoxin] + O2 + 2 H(+) = (20R,22R)-20,22-dihydroxycholesterol + 2 oxidized [adrenodoxin] + H2O [RHEA:34339]
  2 reduced [adrenodoxin] + cholesterol + O2 + 2 H(+) = (22R)-hydroxycholesterol + 2 oxidized [adrenodoxin] + H2O [RHEA:34335]
  6 reduced [adrenodoxin] + cholesterol + 3 O2 + 6 H(+) = 4-methylpentanal + pregnenolone + 6 oxidized [adrenodoxin] + 4 H2O [RHEA:35739]
Member: adrenodoxin-NADP(+) reductase (EC 1.18.1.6). Genes: FDXR (A0A2K6R7U3)
  2 reduced [adrenodoxin] + NADP(+) + H(+) = 2 oxidized [adrenodoxin] + NADPH [RHEA:42312]
Member: adrenodoxin-NADP(+) reductase (EC 1.18.1.6); ferredoxin--NAD(P)(+) reductase (naphthalene dioxygenase ferredoxin-specific) (EC 1.18.1.7); ferredoxin--NADP(+) reductase (EC 1.18.1.2). Genes: FDXR (A0A2K6R7M1)
  2 reduced [adrenodoxin] + NADP(+) + H(+) = 2 oxidized [adrenodoxin] + NADPH [RHEA:42312]
  2 reduced [2Fe-2S]-[ferredoxin] + NADP(+) + H(+) = 2 oxidized [2Fe-2S]-[ferredoxin] + NADPH [RHEA:20125]
Member: galactosylceramidase (EC 3.2.1.46); glucosylceramidase (EC 3.2.1.45). Genes: GBA1 (A0A2K6QQB3)
  a beta-D-glucosyl-(1<->1')-N-acylsphing-4-enine + cholesterol = cholesteryl 3-beta-D-glucoside + an N-acylsphing-4-enine [RHEA:58264]
  a beta-D-galactosyl-(1<->1')-N-acylsphing-4-enine + H2O = D-galactose + an N-acylsphing-4-enine [RHEA:14297]
  beta-D-glucosyl-N-(9Z-octadecenoyl)-sphing-4E-enine + cholesterol = N-(9Z-octadecenoyl)-sphing-4-enine + cholesteryl 3-beta-D-glucoside [RHEA:58324]
  cholesteryl 3-beta-D-glucoside + H2O = cholesterol + D-glucose [RHEA:11956]
  a beta-D-glucosyl-(1<->1')-N-acylsphing-4-enine + H2O = an N-acylsphing-4-enine + D-glucose [RHEA:13269]
  a beta-D-galactosyl-(1<->1')-N-acylsphing-4-enine + cholesterol = cholesteryl 3-beta-D-galactoside + an N-acylsphing-4-enine [RHEA:70235]
  1-(beta-D-galactosyl)-N-dodecanoylsphing-4-enine + cholesterol = cholesteryl 3-beta-D-galactoside + N-dodecanoylsphing-4-enine [RHEA:70255]
  beta-D-glucosyl-N-dodecanoylsphing-4-enine + cholesterol = N-dodecanoylsphing-4-enine + cholesteryl 3-beta-D-glucoside [RHEA:70307]
  beta-D-glucosyl-N-octanoylsphing-4E-enine + cholesterol = N-octanoylsphing-4-enine + cholesteryl 3-beta-D-glucoside [RHEA:70303]
  beta-D-glucosyl-(1<->1')-N-(15Z-tetracosenoyl)-sphing-4-enine + cholesterol = N-(15Z-tetracosenoyl)-sphing-4-enine + cholesteryl 3-beta-D-glucoside [RHEA:70315]
  beta-D-glucosyl-(1<->1)-N-octadecanoylsphing-4-enine + cholesterol = cholesteryl 3-beta-D-glucoside + N-octadecanoylsphing-4-enine [RHEA:70311]
  beta-D-xylosyl-(1<->1')-N-(9Z-octadecenoyl)-sphing-4-enine + cholesterol = cholesteryl 3-beta-D-xyloside + N-(9Z-octadecenoyl)-sphing-4-enine [RHEA:70251]
  a beta-D-xylosyl-(1<->1')-N-acylsphing-4-enine + cholesterol = cholesteryl 3-beta-D-xyloside + an N-acylsphing-4-enine [RHEA:70239]
Other members. Genes: STAR (A0A2K6N6Y3), ENSRROG00000003823.1 (A0A2K6N9U0)

Pathway: cholesterol metabolism (steroid metabolism) in Rhinopithecus roxellana.
